lactate biosynthesis (archaea) in Hypericibacter adhaerens
Subsystem of Hypericibacter-adhaerens (paromita98/RECONSTRUCTION-OF-GENOME-SCALE-METABOLIC-MODEL), a genome-scale metabolic model of Hypericibacter adhaerens. It holds 3 reactions and 20 genes.

1. Pyruvaldehyde:NAD+ oxidoreductase (rxn00149_c0), EC 1.2.1.22
   H2O + NAD + 2-Oxopropanal => 2 H+ + Pyruvate + NADH  (cytosol)
   Genes: NZ_CP042582_1_1089414_1090823 or NZ_CP042582_1_1991488_1992942 or NZ_CP042582_1_2425901_2427379 or NZ_CP042582_1_2951513_2950020 or NZ_CP042582_1_2965635_2967062 or NZ_CP042582_1_3060313_3058838 or NZ_CP042582_1_3361461_3360064 or NZ_CP042582_1_4032008_4030599 or NZ_CP042582_1_4076537_4075089 or NZ_CP042582_1_5062143_5063585 or NZ_CP042582_1_5118402_5119871 or NZ_CP042582_1_5321976_5320555 or NZ_CP042582_1_5355824_5357293 or NZ_CP042582_1_714560_713142 or NZ_CP042582_1_716219_714801 or NZ_CP042582_1_722173_720722 or NZ_CP042582_1_957143_958567

2. L-Fuculose-1-phosphate lactaldehyde-lyase (rxn01620_c0), EC 4.1.2.17
   L-Fuculose1-phosphate <=> Glycerone-phosphate + L-Lactaldehyde  (cytosol)
   Genes: NZ_CP042582_1_1165964_1165323 or NZ_CP042582_1_356734_356123 or NZ_CP042582_1_4609397_4608690

3. (S)-lactaldehyde:NAD+ oxidoreductase (rxn01053_c0), EC 1.2.1.21
   H2O + NAD + L-Lactaldehyde => 2 H+ + NADH + L-Lactate  (cytosol)
   Genes: NZ_CP042582_1_1089414_1090823 or NZ_CP042582_1_1991488_1992942 or NZ_CP042582_1_2425901_2427379 or NZ_CP042582_1_2951513_2950020 or NZ_CP042582_1_2965635_2967062 or NZ_CP042582_1_3060313_3058838 or NZ_CP042582_1_3361461_3360064 or NZ_CP042582_1_4032008_4030599 or NZ_CP042582_1_4076537_4075089 or NZ_CP042582_1_5062143_5063585 or NZ_CP042582_1_5118402_5119871 or NZ_CP042582_1_5321976_5320555 or NZ_CP042582_1_5355824_5357293 or NZ_CP042582_1_714560_713142 or NZ_CP042582_1_716219_714801 or NZ_CP042582_1_722173_720722 or NZ_CP042582_1_957143_958567